L-phenylalanine biosynthesis in Sodalis praecaptivus

Class: Amino-acid biosynthesis. Proteins placed by automatic annotation (unreviewed entries).

Sub-pathway: phenylpyruvate from prephenate
Step 1 of 1: prephenate dehydratase (EC 4.2.1.51); chorismate mutase (EC 5.4.99.5). Genes: pheA (Sant_3175, W0I064)
  prephenate + H(+) = 3-phenylpyruvate + CO2 + H2O [RHEA:21648]
  chorismate = prephenate [RHEA:13897]
